L-tryptophan biosynthesis in Zobellia galactanivorans

Class: Amino-acid biosynthesis. Proteins placed by automatic annotation (unreviewed entries).

Sub-pathway: L-tryptophan from chorismate
Step 2 of 5: anthranilate phosphoribosyltransferase (EC 2.4.2.18). Genes: trpD (zobellia_669, G0L1I7)
  N-(5-phospho-beta-D-ribosyl)anthranilate + diphosphate = 5-phospho-alpha-D-ribose 1-diphosphate + anthranilate [RHEA:11768]
Step 3 of 5: phosphoribosylanthranilate isomerase (EC 5.3.1.24). Genes: trpF (zobellia_671, G0L1I8)
  N-(5-phospho-beta-D-ribosyl)anthranilate = 1-(2-carboxyphenylamino)-1-deoxy-D-ribulose 5-phosphate [RHEA:21540]
Step 4 of 5: indole-3-glycerol-phosphate synthase (EC 4.1.1.48). Genes: trpC (zobellia_670, G0L9Q2)
  1-(2-carboxyphenylamino)-1-deoxy-D-ribulose 5-phosphate + H(+) = (1S,2R)-1-C-(indol-3-yl)glycerol 3-phosphate + CO2 + H2O [RHEA:23476]
Step 5 of 5: tryptophan synthase (EC 4.2.1.20). Genes: trpA (zobellia_673, G0L1I9), trpB (zobellia_3955, G0L2E4), trpB (zobellia_672, G0L9Q3)
  (1S,2R)-1-C-(indol-3-yl)glycerol 3-phosphate + L-serine = D-glyceraldehyde 3-phosphate + L-tryptophan + H2O [RHEA:10532]
